N(7)-methylguanine-tRNA biosynthesis in Allobacillus salarius

Class: tRNA modification. Proteins placed by automatic annotation (unreviewed entries).

Member: tRNA (guanine(46)-N(7))-methyltransferase (EC 2.1.1.33). Genes: trmB (FPQ13_04555, A0A556PQA7)
  guanosine(46) in tRNA + S-adenosyl-L-methionine = N(7)-methylguanosine(46) in tRNA + S-adenosyl-L-homocysteine [RHEA:42708]
